Pyrimidine metabolism in Cryptosporangium aurantiacum DSM 46144
Subsystem of EMBL GEMs Cryptosporangium aurantiacum DSM 46144, a genome-scale metabolic model of Cryptosporangium aurantiacum DSM 46144. It holds 3 reactions and 2 genes.
The model file names no subsystems; reactions are grouped by the subsystem or pathway that their identifiers have in BiGG, VMH, KEGG or MetaCyc, so a group may be only a fragment of its pathway.

- CTP + H+ + H2O => Ammonium + UTP in the cytosol. DCTP deaminase (EC 3.5.4.13), encoded by WP_073261098.1.
- Cytidine + ITP => CMP + H+ + IDP in the cytosol. ITP:cytidine 5'-phosphotransferase (EC 2.7.1.48), encoded by WP_073255126.1.
- ITP + Uridine => H+ + IDP + UMP in the cytosol. Uridine kinase (ITP:Uridine) (EC 2.7.1.48), encoded by WP_073255126.1.

Genes: WP_073261098.1, WP_073255126.1